A KEGG organism pathway
Organism: Delphinus delphis (saddleback dolphin) (Eukaryotes > Animals > Mammals > Artiodactyla)
Projected from a reference pathway through KEGG orthologs, so not all of it need apply to this organism.

Interactions and regulation (reference wiring, genes placed by orthology)
Key: -> activation, -| inhibition, => induced expression, =| repressed expression, --- binding, -+- dissociation, ..> indirect effect, -/- lost interaction, ... state change.
F7 -> Coagulation factor VIIa
C3 -> Complement C3(H2O)
the complex of Complement C3(H2O) + CFD -> Complement C3(H2O)/Complement factor Bb
Complement C3(H2O)/Complement factor Bb -> C3
C3 -> Complement component 3b
SERPINC1/SERPINA5 -| Coagulation factor IXa
the complex of Coagulation factor IXa + Coagulation factor VIIIa -> F10
F10 -> Coagulation factor Xa
the complex of VWF + F8 -> Coagulation factor VIIIa
SERPINC1/SERPING1 -| Coagulation factor XIa; Coagulation factor XIIa; Plasma kallikrein
Coagulation factor XIIa -> 132417601 [F11]
132417601 [F11] -> Coagulation factor XIa
Coagulation factor XIa -> F9
F9 -> Coagulation factor IXa
Plasma kallikrein -> F12; 132436800 [PLG]
F12 -> Coagulation factor XIIa
132436800 [PLG] -> Plasmin
Plasmin -> C3; C5
C3 -> C3a anaphylatoxin
C3a anaphylatoxin -> C3AR1
C5 -> Complement component 5b; C5a anaphylatoxin
C5a anaphylatoxin -> C5AR1
Bradykinin -> BDKRB1/BDKRB2
SERPING1 -| C1QA group (C1QA, C1QB, C1R, C1S); the complex of MBL2/132439891 [MBL] + MASP1/MASP2
C1QA group -> 132432599 [C4]; C2
132432599 [C4] -> Complement component 4b/Complement component 2a
Complement component 4b/Complement component 2a -> C3
C2 -> Complement component 4b/Complement component 2a
the complex of MBL2/132439891 [MBL] + MASP1/MASP2 -> 132432599 [C4]; C2
CFD -> the complex of Complement C3(H2O) + CFB
TFPI -| Coagulation factor VIIa; Coagulation factor Xa
the complex of F3 + Coagulation factor VIIa -> F10
the complex of Coagulation factor Xa + Coagulation factor Va -> F2
F2 -> Thrombin
Thrombin -> FGA/FGB/FGG; F13A1/F13B; F2R; F2RL2/F2RL3; CPB2; C3; C5
F13A1/F13B -> Coagulation factor XIIIa
CPB2 -| Plasmin
FGA/FGB/FGG -> Fibrin
F5 -> Coagulation factor Va
SERPINA5 -| APC
APC -| SERPINE1/SERPINA5/SERPINE2
APC -> F2R
SERPINE1/SERPINA5/SERPINE2 -| PLAT; PLAU
PLAU -> 132436800 [PLG]; PLAUR
PLAT -> 132436800 [PLG]
the complex of Complement component 3b + CFD -> Complement component 3b/Complement factor Bb
Complement component 3b/Complement factor Bb -> C3
CFD -> the complex of Complement component 3b + CFB
SERPINC1/SERPINA5 -| Coagulation factor Xa
the complex of Thrombin + THBD + PROCR -> PROC
PROC -> APC
the complex of APC + PROS1 -| Coagulation factor Va; Coagulation factor VIIIa
132433491 [A2M] -| PLAU
SERPING1/132420021 [SERPINA1] -| PLAU
the complex of 132413448 [C4BPA] + CFI -> Complement component 4b
Complement component 4b/Complement component 2a/Complement component 3b -> C5
Complement component 3b/Complement factor Bb -> C5
the complex of CFI + 132415270 [CFH]/132413407 [CR1] -> Complement component 3b
Complement component 3b -> VSIG4; 132413407 [CR1]
SERPINC1/SERPINA5/SERPINE2 -| Thrombin
132433491 [A2M] -| Thrombin
132433491 [A2M] -| Plasmin
SERPINE2/SERPING1/132420021 [SERPINA1] -| Plasmin
CD59 -| Complement component 5b
the complex of CFI + 132413407 [CR1] -> Complement iC3b
Complement iC3b -> VSIG4; 132413407 [CR1]; CR2; ITGAM/ITGB2; ITGB2/132438172 [ITGAX]
Complement component 3d -> CR2
CLU -| Complement component 5b
VTN -| the complex of C6 group (C6, C7, C8A, C8B, C8G, C9) + Complement component 5b

Genes
CPB2 (132413968): (RefSeq) carboxypeptidase B2 [K01300; EC 3.4.17.20]
F2 (132429910): (RefSeq) prothrombin [K01313; EC 3.4.21.5]
F10 (132413716): (RefSeq) coagulation factor X [K01314; EC 3.4.21.6]
132436800: plasminogen [K01315; EC 3.4.21.7]
F7 (132413714): (RefSeq) coagulation factor VII [K01320; EC 3.4.21.21]
F9 (132418460): (RefSeq) coagulation factor IX [K01321; EC 3.4.21.22]
132417601: coagulation factor XI [K01323; EC 3.4.21.27]
F12 (132422359): (RefSeq) LOW QUALITY PROTEIN: coagulation factor XII [K01328; EC 3.4.21.38]
C1R (132433469): (RefSeq) complement C1r subcomponent isoform X2 [K01330; EC 3.4.21.41]
C1S (132433468): (RefSeq) complement C1s subcomponent [K01331; EC 3.4.21.42]
C2 (132432608): (RefSeq) complement C2 [K01332; EC 3.4.21.43]
CFI (132426109): (RefSeq) complement factor I isoform X1 [K01333; EC 3.4.21.45]
CFD (132421704): (RefSeq) complement factor D [K01334; EC 3.4.21.46]
CFB (132432607): (RefSeq) complement factor B [K01335; EC 3.4.21.47]
PLAT (132417651): (RefSeq) tissue-type plasminogen activator [K01343; EC 3.4.21.68]
PROC (132428700): (RefSeq) vitamin K-dependent protein C [K01344; EC 3.4.21.69]
PLAU (132439435): (RefSeq) urokinase-type plasminogen activator isoform X1 [K01348; EC 3.4.21.73]
F8 (132418832): coagulation factor VIII [K03899]
VWF (132433430): von Willebrand factor [K03900]
F3 (132434243): coagulation factor III (tissue factor) [K03901]
F5 (132439410): coagulation factor V (labile factor) [K03902]
FGA (132425830): fibrinogen alpha chain [K03903]
FGB (132425829): fibrinogen beta chain [K03904]
FGG (132425831): fibrinogen gamma chain [K03905]
F13B (132415407): coagulation factor XIII B polypeptide [K03906]
THBD (132437820): thrombomodulin [K03907]
PROS1 (132424632): protein S [K03908]
TFPI (132428502): tissue factor pathway inhibitor [K03909]
132433491: alpha-2-macroglobulin [K03910]
SERPINC1 (132439679): antithrombin III [K03911]
SERPINA5 (132420020): protein C inhibitor [K03913]
F2R (132423487): coagulation factor II (thrombin) receptor [K03914]
BDKRB1 (132420011): bradykinin receptor B1 [K03915]
BDKRB2 (132420010): bradykinin receptor B2 [K03916]
F13A1 (132431827): (RefSeq) coagulation factor XIII A chain [K03917; EC 2.3.2.13]
SERPINE1 (132438869): plasminogen activator inhibitor 1 [K03982]
132420021: alpha-1-antitrypsin [K03984]
PLAUR (132417161): plasminogen activator, urokinase receptor [K03985]
C1QA (132414425): complement C1q subcomponent subunit A [K03986]
C1QB (132414596): complement C1q subcomponent subunit B [K03987]
132432599: complement component 4 [K03989]
C3 (132422695): complement component 3 [K03990]
MBL2 (132439368): mannose-binding lectin [K03991]
132439891: mannose-binding lectin [K03991]
MASP1 (132424838): mannan-binding lectin serine protease 1 [K03992; EC 3.4.21.-]
MASP2 (132427036): (RefSeq) mannan-binding lectin serine protease 2 isoform X1 [K03993; EC 3.4.21.104]
C5 (132427107): complement component 5 [K03994]
C6 (132423609): complement component 6 [K03995]
C7 (132423611): complement component 7 [K03996]
C8A (132432413): complement component 8 subunit alpha [K03997]
C8B (132432408): complement component 8 subunit beta [K03998]
C8G (132426909): complement component 8 subunit gamma [K03999]
C9 (132423617): complement component 9 [K04000]
SERPING1 (132429934): C1 inhibitor [K04001]
132413448: complement component 4 binding protein alpha [K04002]
132415270: complement factor H [K04004]
CD55 (132413486): decay accelerating factor [K04006]
CD59 (132429857): CD59 antigen [K04008]
C3AR1 (132433477): C3a anaphylatoxin chemotactic receptor [K04009]
C5AR1 (132415802): C5a anaphylatoxin chemotactic receptor 1 [K04010]
132413407: complement component (3b/4b) receptor 1 [K04011]
CR2 (132413422): complement receptor type 2 [K04012]
F2RL2 (132423489): coagulation factor II (thrombin) receptor-like 2 [K04235]
F2RL3 (132421867): coagulation factor II (thrombin) receptor-like 3 [K04236]
VTN (132414469): vitronectin [K06251]
ITGAM (132438186): integrin alpha M [K06461]
132438172: integrin alpha X [K06462]
ITGB2 (132424507): integrin beta 2 [K06464]
PROCR (132438516): protein C receptor, endothelial (EPCR) [K06557]
SERPINE2 (132427973): glia-derived nexin [K16643]
CLU (132427573): clusterin [K17252]
VSIG4 (132417919): V-set and immunoglobulin domain-containing protein 4 [K19822]
ADTRP (132432825): androgen-dependent TFPI-regulating protein [K29010]

Name of this pathway: Complement and coagulation cascades - Delphinus delphis (saddleback dolphin)
KEGG pathway ddp04610
Class: Organismal Systems > Immune system

The complement system is a proteolytic cascade in blood plasma and a mediator of innate immunity, a nonspecific defense mechanism against pathogens. There are three pathways of complement activation: the classical pathway, the lectin pathway, and the alternative pathway. All of these pathways generate a crucial enzymatic activity that, in turn, generates the effector molecules of complement. The main consequences of complement activation are the opsonization of pathogens, the recruitment of inflammatory and immunocompetent cells, and the direct killing of pathogens. Blood coagulation is another series of proenzyme-to-serine protease conversions, culminating the formation of thrombin, the enzyme responsible for the conversion of soluble fibrinogen to the insoluble fibrin clot. Protease-activated receptors, such as those activated by thrombin, are members of G protein-coupled receptors and function as a mediator of innate immunity. The kallikrein-kinin system is an endogenous metabolic cascade, triggering of which results in the release of vasoactive kinins (bradykinin-related peptides). Kinin peptides are implicated in many physiological and pathological processes including the regulation of blood pressure and sodium homeostasis, inflammatory processes, and the cardioprotective effects of preconditioning.
